Organism: Allium sativum
Source: MapMan bin assignment (PLAZA 5.0)

L-galactose biosynthesis pathway (29):
Asa0G00938, Asa0G03320, Asa0G03761, Asa1G04237, Asa2G00122, Asa2G00307, Asa2G02064, Asa3G00311, Asa3G01251, Asa3G02779, Asa3G02937, Asa3G02938, Asa3G03342, Asa4G04689, Asa4G05997, Asa4G06116, Asa5G00334, Asa5G00847, Asa5G03352, Asa5G05839, Asa5G05941, Asa6G04478, Asa6G05952, Asa6G06685, Asa7G04655,
Asa7G05116, Asa7G07551, Asa8G00103, Asa8G02355

L-gulose and D-gluconorate biosynthesis pathways (8):
Asa6G00620, Asa6G00624, Asa6G00623, Asa6G00630, Asa6G00617, Asa6G00625, Asa8G04856, Asa6G00629

Transporter (3):
Asa3G02106, Asa3G02107, Asa3G04470

MapMan bin: Redox homeostasis > ascorbate-based redox regulation > ascorbate metabolism
Identifier: 10.5.6
Parent bin: Redox homeostasis > ascorbate-based redox regulation
Child terms with annotated genes: Redox homeostasis > ascorbate-based redox regulation > ascorbate metabolism > L-galactose biosynthesis pathway (29); Redox homeostasis > ascorbate-based redox regulation > ascorbate metabolism > L-gulose and D-gluconorate biosynthesis pathways (8); Redox homeostasis > ascorbate-based redox regulation > ascorbate metabolism > ascorbate transporter (3)
